Organism: Panicum hallii
Source: MapMan bin assignment (PLAZA 5.0)

Genes assigned to this bin (2):
- Pahal.5G407300
- Pahal.2G466700

MapMan bin: Cellular respiration > oxidative phosphorylation > NADH dehydrogenase complex > non-core modules > carbonic anhydrase component (gamma-CA)
Identifier: 2.4.1.4.10
Parent bin: Cellular respiration > oxidative phosphorylation > NADH dehydrogenase complex > non-core modules
